DNA replication in Bifidobacterium pullorum subsp. gallinarum

Class: Genetic information processing. Proteins placed by automatic annotation (unreviewed entries).

Member: ribonucleoside-diphosphate reductase (EC 1.17.4.1). Genes: BIGA_1681 (A0A087AN27), BIGA_1682 (A0A087AN28)
  a 2'-deoxyribonucleoside 5'-diphosphate + [thioredoxin]-disulfide + H2O = a ribonucleoside 5'-diphosphate + [thioredoxin]-dithiol [RHEA:23252]
